Gluconeogenesis in Terriglobus saanensis SP1PR4

Class: Carbohydrate biosynthesis. Proteins placed by automatic annotation (unreviewed entries).

Member: phosphoenolpyruvate carboxykinase (GTP) (EC 4.1.1.32). Genes: pckG (AciPR4_0804, E8V6H2)
  oxaloacetate + GTP = phosphoenolpyruvate + GDP + CO2 [RHEA:10388]
Member: fructose-bisphosphatase (EC 3.1.3.11). Genes: fbp (AciPR4_0559, E8V3Y0)
  beta-D-fructose 1,6-bisphosphate + H2O = beta-D-fructose 6-phosphate + phosphate [RHEA:11064]
Member: glucose-6-phosphate isomerase (EC 5.3.1.9). Genes: pgi (AciPR4_1748, E8V464)
  alpha-D-glucose 6-phosphate = beta-D-fructose 6-phosphate [RHEA:11816]
Member: triose-phosphate isomerase (EC 5.3.1.1). Genes: tpiA (AciPR4_1348, E8V017)
  D-glyceraldehyde 3-phosphate = dihydroxyacetone phosphate [RHEA:18585]
